One subsystem of Gut microbiome atlas model msp_1118, a genome-scale metabolic model of unclassified Lachnospiraceae (metagenomic species pangenome msp_1118): 3 reactions.
The model file names no subsystems; reactions are grouped by the subsystem or pathway that their identifiers have in BiGG, VMH, KEGG or MetaCyc, so a group may be only a fragment of its pathway.

1. 2,5-dioxopentanoate:NADP+ 5-oxidoreductase, EC 1.2.1.26
   H2O + NADP + 2,5-Dioxopentanoate => NADPH + 2-Oxoglutarate + 2 H+  (cytosol)

2. UDPglucose:NAD+ oxidoreductase, EC 1.1.1.22
   H2O + 2 NAD + UDP-glucose => 2 NADH + 3 H+ + UDPglucuronate  (cytosol)

3. D-Mannonate:NAD+ 5-oxidoreductase, EC 1.1.1.57
   NAD + D-Mannonate <=> NADH + H+ + D-Fructuronate  (cytosol)

Subsystem: Pentose and glucuronate interconversions